EMBL GEMs Mycobacterium obuense DSM 44075: Redox Metabolism
Organism: Mycobacterium obuense DSM 44075
9 reactions and 12 genes.
The model file names no subsystems; reactions are grouped by the subsystem or pathway that their identifiers have in BiGG, VMH, KEGG or MetaCyc, so a group may be only a fragment of its pathway.

1. BMNMSHS
   Mycothiol (reduced) + Bimane => 2 H+ + Bimane conjugated mycothiol (mtb)  (cytosol)

2. Cys-1D-myo-inositol 2-deoxy-D-glucopyranoside synthase (CIGAMS)
   ATP + L-Cysteine + 1D-myo-inositol 2-deoxy-D-glucopyranoside => AMP + 2 H+ + Diphosphate + Cys-1D-myo-inositol 2-deoxy-D-glucopyranoside  (cytosol)
   Genes: WP_046363268.1

3. CYTBD2
   2 H+ [cytosol] + Menaquinol 8 [cytosol] + 0.5 O2 [cytosol] => H2O [cytosol] + Menaquinone 8 [cytosol] + 2 H+ [extracellular space]
   Genes: WP_048424264.1 and WP_048424265.1 and WP_048424266.1 and WP_048424267.1

4. MYCTR
   NADP+ + 2 Mycothiol (reduced) <=> H+ + NADPH + Mycothiol (oxidized - dimer)  (cytosol)
   Genes: WP_048425357.1

5. MYCTR2
   Oxidized glutathione + 2 Mycothiol (reduced) <=> 2 Reduced glutathione + Mycothiol (oxidized - dimer)  (cytosol)
   Genes: WP_048425357.1

6. Peroxidase (multiple substrates) (PRDX), EC 1.11.1.7
   Hydrogen peroxide + Methanol => Formaldehyde + 2 H2O  (cytosol)
   Genes: WP_046366364.1

7. Aldehyde dehydrogenase  formaldehyde  NAD (ALDD1), EC 1.2.1.46
   Formaldehyde + H2O + NAD+ => Formate + 2 H+ + NADH  (cytosol)
   Genes: WP_048421689.1 or WP_048424041.1 or WP_048425371.1 or WP_048425395.1

8. FORMCOAL
   ATP + CoA + Formate => AMP + Formyl-CoA + Diphosphate  (cytosol)

9. Formyl coa hydrolase (FCOAH2), EC 3.1.2.10
   Formyl-CoA + H2O => CoA + Formate + H+  (cytosol)
   Genes: WP_046366065.1